Peptidoglycan biosynthesis in Pontibaca methylaminivorans

Class: Cell wall biogenesis. Proteins placed by automatic annotation (unreviewed entries).

Member: D-alanine--D-alanine ligase (EC 6.3.2.4). Genes: ddl (SAMN05421849_0673, A0A1R3WG13)
  2 D-alanine + ATP = D-alanyl-D-alanine + ADP + phosphate + H(+) [RHEA:11224]
Member: UDP-N-acetylmuramate dehydrogenase (EC 1.3.1.98). Genes: murB (SAMN05421849_0674, A0A1R3WKK6)
  UDP-N-acetyl-alpha-D-muramate + NADP(+) = UDP-N-acetyl-3-O-(1-carboxyvinyl)-alpha-D-glucosamine + NADPH + H(+) [RHEA:12248]
Member: glutamate racemase (EC 5.1.1.3). Genes: murI (SAMN05421849_0058, A0A1R3W815)
  L-glutamate = D-glutamate [RHEA:12813]
Member: UDP-N-acetylmuramoyl-L-alanine--D-glutamate ligase (EC 6.3.2.9). Genes: murD (SAMN05421849_0680, A0A1R3WG36)
  UDP-N-acetyl-alpha-D-muramoyl-L-alanine + D-glutamate + ATP = UDP-N-acetyl-alpha-D-muramoyl-L-alanyl-D-glutamate + ADP + phosphate + H(+) [RHEA:16429]
Member: UDP-N-acetylglucosamine 1-carboxyvinyltransferase (EC 2.5.1.7). Genes: murA (SAMN05421849_0254, A0A1R3WF26)
  phosphoenolpyruvate + UDP-N-acetyl-alpha-D-glucosamine = UDP-N-acetyl-3-O-(1-carboxyvinyl)-alpha-D-glucosamine + phosphate [RHEA:18681]
Member: UDP-N-acetylmuramate--L-alanine ligase (EC 6.3.2.8). Genes: murC (SAMN05421849_0677, A0A1R3WGS8)
  UDP-N-acetyl-alpha-D-muramate + L-alanine + ATP = UDP-N-acetyl-alpha-D-muramoyl-L-alanine + ADP + phosphate + H(+) [RHEA:23372]
Member: UDP-N-acetylmuramoyl-L-alanyl-D-glutamate--2,6-diaminopimelate ligase (EC 6.3.2.13). Genes: murE (SAMN05421849_0683, A0A1R3WGY6)
  UDP-N-acetyl-alpha-D-muramoyl-L-alanyl-D-glutamate + meso-2,6-diaminopimelate + ATP = UDP-N-acetyl-alpha-D-muramoyl-L-alanyl-gamma-D-glutamyl-meso-2,6-diaminopimelate + ADP + phosphate + H(+) [RHEA:23676]
Member: peptidoglycan glycosyltransferase (EC 2.4.99.28). Genes: SAMN05421849_1233 (A0A1R3WPX7), SAMN05421849_1470 (A0A1R3WTK7), mtgA (SAMN05421849_1697, A0A1R3WVP0), mrdB (SAMN05421849_1814, A0A1R3WX01), SAMN05421849_2228 (A0A1R3X6A6)
  [GlcNAc-(1->4)-Mur2Ac(oyl-L-Ala-gamma-D-Glu-L-Lys-D-Ala-D-Ala)](n)-di-trans,octa-cis-undecaprenyl diphosphate + beta-D-GlcNAc-(1->4)-Mur2Ac(oyl-L-Ala-gamma-D-Glu-L-Lys-D-Ala-D-Ala)-di-trans,octa-cis-undecaprenyl diphosphate = [GlcNAc-(1->4)-Mur2Ac(oyl-L-Ala-gamma-D-Glu-L-Lys-D-Ala-D-Ala)](n+1)-di-trans,octa-cis-undecaprenyl diphosphate + di-trans,octa-cis-undecaprenyl diphosphate + H(+) [RHEA:23708]
Member: UDP-N-acetylmuramoyl-tripeptide--D-alanyl-D-alanine ligase (EC 6.3.2.10). Genes: murF (SAMN05421849_0682, A0A1R3WGC6)
  D-alanyl-D-alanine + UDP-N-acetyl-alpha-D-muramoyl-L-alanyl-gamma-D-glutamyl-meso-2,6-diaminopimelate + ATP = UDP-N-acetyl-alpha-D-muramoyl-L-alanyl-gamma-D-glutamyl-meso-2,6-diaminopimeloyl-D-alanyl-D-alanine + ADP + phosphate + H(+) [RHEA:28374]
Member: phospho-N-acetylmuramoyl-pentapeptide-transferase (EC 2.7.8.13). Genes: mraY (SAMN05421849_0681, A0A1R3WGU6)
  UDP-N-acetyl-alpha-D-muramoyl-L-alanyl-gamma-D-glutamyl-meso-2,6-diaminopimeloyl-D-alanyl-D-alanine + di-trans,octa-cis-undecaprenyl phosphate = di-trans,octa-cis-undecaprenyl diphospho-N-acetyl-alpha-D-muramoyl-L-alanyl-D-glutamyl-meso-2,6-diaminopimeloyl-D-alanyl-D-alanine + UMP [RHEA:28386]
Member: undecaprenyldiphospho-muramoylpentapeptide beta-N-acetylglucosaminyltransferase (EC 2.4.1.227). Genes: murG (SAMN05421849_0678, A0A1R3WKM6)
  di-trans,octa-cis-undecaprenyl diphospho-N-acetyl-alpha-D-muramoyl-L-alanyl-D-glutamyl-meso-2,6-diaminopimeloyl-D-alanyl-D-alanine + UDP-N-acetyl-alpha-D-glucosamine = di-trans,octa-cis-undecaprenyl diphospho-[N-acetyl-alpha-D-glucosaminyl-(1->4)]-N-acetyl-alpha-D-muramoyl-L-alanyl-D-glutamyl-meso-2,6-diaminopimeloyl-D-alanyl-D-alanine + UDP + H(+) [RHEA:31227]
Other members. Genes: SAMN05421849_0226 (A0A1R3WEM2), SAMN05421849_0427 (A0A1R3WFQ0), SAMN05421849_0607 (A0A1R3WFW0), SAMN05421849_1488 (A0A1R3WU18), SAMN05421849_1646 (A0A1R3WUU5), SAMN05421849_1825 (A0A1R3WX48), murJ (SAMN05421849_1799, A0A1R3WXN7), SAMN05421849_1871 (A0A1R3WY84), SAMN05421849_2154 (A0A1R3X334)
